Organism: Myroides indicus. Proteins placed by automatic annotation (unreviewed entries).

Sub-pathway: malonyl-CoA from acetyl-CoA
Step 1 of 1: biotin carboxylase (EC 6.3.4.14). Genes: C8P70_10224 (A0A4R7F519)
  N(6)-biotinyl-L-lysyl-[protein] + hydrogencarbonate + ATP = N(6)-carboxybiotinyl-L-lysyl-[protein] + ADP + phosphate + H(+) [RHEA:13501]
Step 1 of 1: acetyl-CoA carboxytransferase (EC 2.1.3.15). Genes: accA (C8P70_11671, A0A4R7ETP4), accD (C8P70_1252, A0A4R7EUE5)
  N(6)-carboxybiotinyl-L-lysyl-[protein] + acetyl-CoA = N(6)-biotinyl-L-lysyl-[protein] + malonyl-CoA [RHEA:54728]

Not placed at a step:
Other members. Genes: C8P70_1269 (A0A4R7EPF6)

Pathway: malonyl-CoA biosynthesis (lipid metabolism) in Myroides indicus.
